A KEGG organism pathway
Organism: Xanthomonas citri subsp. citri 306 (Prokaryotes > Bacteria > other Gammaproteobacteria > Xanthomonas)
Genes are placed on KEGG's reference pathway by orthology. The organism may not use every step.

Genes
  J151_03649: outer membrane protein [K12340]
  J151_02363: hypothetical protein [K11003]
  J151_02364: ABC-type bacteriocin/lantibiotic exporter with N-terminal double-glycine peptidase domain [K11004]
  J151_00538: type II secretory pathway, component PulD [K03219]
  J151_00532: type III secretion apparatus lipoprotein, YscJ/HrcJ family [K03222]
  J151_00525: type III secretory pathway, component EscR [K03226]
  J151_00524: type III secretory pathway, component EscS [K03227]
  J151_00537: type III secretory pathway, component EscT [K03228]
  J151_00529: flagellar biosynthesis pathway, component FlhB [K03229]
  J151_00528: type III secretory pathway, component EscV [K03230]
  J151_00535: flagellar biosynthesis/type III secretory pathway ATPase [K03224; EC 7.4.2.8]
  J151_00526: hypothetical protein [K03225]
  J151_00534: flagellar biosynthesis/type III secretory pathway protein [K03223]
  J151_00816: type II secretion system protein
  (GspD): general secretion pathway protein D [K02453]
  J151_03719: type II secretory pathway, component PulD [K02453]
  J151_00815: hypothetical protein [K02452]
  J151_00818: type II secretion system protein F (GspF) [K02455]
  J151_03728: type II secretory pathway, component PulF [K02455]
  J151_00819: type II secretion system protein G (GspG) [K02456]
  J151_03727: type II secretory pathway, pseudopilin PulG [K02456]
  J151_00820: type II secretion system protein H (GspH) [K02457]
  J151_03726: Tfp pilus assembly protein FimT [K02457]
  J151_00821: type II secretion system protein I (GspI) [K02458]
  J151_03725: hypothetical protein [K02458]
  J151_00822: type II secretion system protein J (GspJ) [K02459]
  J151_03724: hypothetical protein [K02459]
  J151_00823: type II secretion system protein K (GspK) [K02460]
  J151_03723: type II secretory pathway, component PulK [K02460]
  J151_00824: type II secretion system protein L (GspL) [K02461]
  J151_03722: Tfp pilus assembly protein PilN [K02461]
  J151_00825: type II secretion system protein M (GspM) [K02462]
  J151_03721: hypothetical protein [K02462]
  J151_00817: type II secretory pathway, ATPase PulE/Tfp pilus assembly pathway, ATPase PilB [K02454; EC 7.4.2.8]
  J151_03729: type II secretion system protein E (GspE) [K02454; EC 7.4.2.8]
  J151_04395: type II secretory pathway, ATPase PulE/Tfp pilus assembly pathway, ATPase PilB [K02454; EC 7.4.2.8]
  J151_02687: preprotein translocase subunit SecD [K03072]
  J151_02686: protein translocase subunit secF [K03074]
  J151_01085: protein translocase subunit secE/sec61 gamma [K03073]
  J151_02886: protein translocase subunit secG [K03075]
  J151_01119: protein translocase subunit secY/sec61 alpha [K03076]
  J151_02688: protein translocase subunit yajC [K03210]
  J151_04556: protein translocase subunit yidC [K03217]
  J151_00913: protein translocase subunit secA [K03070; EC 7.4.2.8]
  J151_02733: signal recognition particle-docking protein FtsY [K03110]
  J151_00338: protein translocase subunit secB [K03071]
  J151_01431: signal recognition particle subunit FFH/SRP54 (srp54) [K03106; EC 3.6.5.4]
  J151_04401: Sec-independent protein secretion pathway component [K03116]
  J151_04400: Sec-independent protein translocase TatB [K03117]
  J151_04399: Sec-independent protein translocase TatC [K03118]
  J151_00079: hypothetical protein [K03194]
  J151_02799: hypothetical protein [K03194]
  J151_00090: hypothetical protein [K03197]
  J151_02798: hypothetical protein [K03197]
  J151_02797: hypothetical protein [K03198]
  J151_00087: hypothetical protein [K03200]
  J151_02795: hypothetical protein [K03200]
  J151_00082: type IV secretory pathway, VirB9 component [K03204]
  J151_02802: type IV secretory pathway, VirB9 component [K03204]
  J151_00084: hypothetical protein [K03201]
  J151_02790: hypothetical protein [K03201]
  J151_02794: hypothetical protein [K03201]
  J151_00083: type IV secretory pathway, component VirB8 [K03203]
  J151_02803: type IV secretory pathway, component VirB8 [K03203]
  J151_00081: type IV secretory pathway, VirB10 component [K03195]
  J151_02801: type IV secretory pathway, VirB10 component [K03195]
  J151_00088: type IV secretory pathway, VirB4 component [K03199; EC 7.4.2.8]
  J151_02796: type IV secretory pathway, VirB4 component [K03199; EC 7.4.2.8]
  J151_00080: Flp pilus assembly protein, ATPase CpaF [K03196; EC 7.4.2.8]
  J151_02800: ATPase, type IV secretory pathway VirB11 component like protein [K03196; EC 7.4.2.8]
  J151_02805: type IV secretory pathway, VirD4 component [K03205; EC 7.4.2.8]
  J151_04303: hypothetical protein [K11904]
  J151_04323: hemolysin-coregulated protein (uncharacterized) [K11903]
  J151_04298: hypothetical protein [K11891]
  J151_04299: hypothetical protein [K11892]
  J151_04318: hypothetical protein [K11907]

Name of this pathway: Bacterial secretion system - Xanthomonas citri subsp. citri 306
KEGG pathway xct03070
Class: Environmental Information Processing > Membrane transport

Gram-negative bacteria secrete a wide range of proteins whose functions include biogenesis of organelles, such as pilli and flagella, nutrient acquisition, virulence, and efflux of drugs and other toxins. Six distinct secretion systems have been shown to mediate protein export through the inner and outer membranes of Gram-negative bacteria. These pathways are highly conserved throughout the Gram-negative bacterial species. In Gram-positive bacteria, secreted proteins are commonly translocated across the single membrane by the Sec pathway or the two-arginine (Tat) pathway.
